A KEGG organism pathway
Organism: Formosa bonchosmolovskayae (Prokaryotes > Bacteria > Bacteroidota > Formosa)
The steps and any description are KEGG's general ones. This genome's genes are matched to them by orthology.
Only part of this genome's gene assignments is listed here.

Reactions
Thiamin monophosphate => Thiamin diphosphate. ATP + Thiamin monophosphate <=> ADP + Thiamin diphosphate (R00617, EC 2.7.4.16). Catalysed by thiamine-monophosphate kinase: thiL (ACKC83_06175).

This pathway is Thiamine metabolism - Formosa bonchosmolovskayae.
KEGG pathway fbh00730
Class: Metabolism > Metabolism of cofactors and vitamins
